S-methyl-L-methionine cycle

Organism: Quercus lobata
Source: ValleyoakCyc enzyme list, placed on PMN pathways by enzyme name (computationally predicted pathway/genome database)

Identifier: PWY-5441
Synonyms: SMM cycle
Pathway class: L-methionine Salvage
Evidence in the reference record: experimental
References: PMID 12692340, 10747987

Summary (from the reference record of this pathway):
S-methylmethionine (SMM) is synthesized from methionine by methionine S-methyltransferase (MMT), a unique enzyme to plants. SMM has been hypothesized to be an essential methyl donor or transport form of sulfur. These remain to be tested. The SMM cycle has been hypothesized to rectify overshoots in the conversion of free methionine required for protein biosynthesis to adenosylmethionine in the SAM cycle (S-adenosyl-L-methionine cycle II) by providing a way to convert the methionine moiety locked up in adenosylmethionine back to free methionine. Alternatively, the SMM cycle has been hypothesized to regulate the cellular adenosylmethionine level hence the methylation ratio. Characterization of an Arabidopsis MMT knock-out mutant, which has a significant higher level of adenosylmethionine content and unaltered free methionine pool, indicates the SMM cycle contributes to regulation of cellular methylation ratio rather than preventing depletion of free methionine. SMM cycle operates through out the plant, and consumes one-half of the adenosylmethionine produced in the Arabidopsis leaves.

Reactions in order:
1. S-adenosyl-L-methionine + L-methionine => S-adenosyl-L-homocysteine + S-methyl-L-methionine (EC 2.1.1.12; METHIONINE-S-METHYLTRANSFERASE-RXN)
   enzyme: methionine S-methyltransferase, encoded by QL02P103637
   follows step 2
2. L-homocysteine + S-methyl-L-methionine => 2 L-methionine + H+ (EC 2.1.1.10; MMUM-RXN)
   enzyme: homocysteine S-methyltransferase, encoded by QL06P001553, QL01P042771, QL01P042778, QL12P020734

Genes (5): MMT, HMT3, QL01P042771, QL01P042778, QL12P020734
